# Homologous recombination - Rhodopseudomonas sp. BAL398
KEGG pathway rhol03440
Organism: Rhodopseudomonas sp. BAL398 (Prokaryotes > Bacteria > Alphaproteobacteria > Rhodopseudomonas)
Projected from a reference pathway through KEGG orthologs, so not all of it need apply to this organism.
Only part of this genome's gene assignments is listed here.
Class: Genetic Information Processing > Replication and repair

## Genes
  pnp (RBJ75_22075): (GenBank) polyribonucleotide nucleotidyltransferase [K00962; EC 2.7.7.8]
  ruvC (RBJ75_25175): crossover junction endodeoxyribonuclease RuvC [K01159; EC 3.1.21.10]
  RBJ75_07190: replicative DNA helicase [K02314; EC 5.6.2.3]
  dnaG (RBJ75_26185): DNA primase [K02316; EC 2.7.7.101]
  polA (RBJ75_17890): DNA polymerase I [K02335; EC 2.7.7.7]
  dnaE (RBJ75_06375): DNA polymerase III subunit alpha [K02337; EC 2.7.7.7]
  dnaN (RBJ75_22020): DNA polymerase III subunit beta [K02338; EC 2.7.7.7]
  holA (RBJ75_20155): DNA polymerase III subunit delta [K02340; EC 2.7.7.7]
  ruvB (RBJ75_25185): holliday junction DNA helicase RuvB [K03551; EC 5.6.2.4]
  recA (RBJ75_12140): recombination protein RecA [K03553]
  recO (RBJ75_05165): DNA repair protein RecO (recombination protein O) [K03584]
  recF (RBJ75_22010): DNA replication and repair protein RecF [K03629]
  recN (RBJ75_02005): DNA repair protein RecN (Recombination protein N) [K03631]
  recQ (RBJ75_18670): ATP-dependent DNA helicase RecQ [K03654; EC 5.6.2.4]
  recG (RBJ75_04945): ATP-dependent DNA helicase RecG [K03655; EC 5.6.2.4]
  RBJ75_13940: UvrD-helicase domain-containing protein [K03657; EC 5.6.2.4]
  recJ (RBJ75_04045): single-stranded-DNA-specific exonuclease [K07462; EC 3.1.-.-]
  addA (RBJ75_18825): ATP-dependent helicase/nuclease subunit A [K16898; EC 5.6.2.4, 3.1.-.-]
  addB (RBJ75_18820): ATP-dependent helicase/nuclease subunit B [K16899; EC 5.6.2.4, 3.1.-.-]
